One subsystem of Path2Models BMID000000141075, a genome-scale metabolic model of Zinderia insecticola (strain CARI): 4 reactions and 1 gene.
The model assigns no subsystems; reactions are grouped by the KEGG pathway of their KEGG reaction, so a group may be only a fragment of its pathway. Arrows are two-way because the pipeline did not curate directions.

1. L-Phenylalanine:2-oxoglutarate aminotransferase, EC 2.6.1.1, 2.6.1.24, 2.6.1.42, 2.6.1.5, 2.6.1.57, 2.6.1.58, 2.6.1.60, 2.6.1.7, 2.6.1.9
   2-oxoglutarate + L-phenylalanine <=> keto-phenylpyruvate + L-glutamate  (intracellular)
   Genes: ZICARI_150

2. L-phenylalanine:NAD+ oxidoreductase (deaminating), EC 1.4.1.20, 1.4.1.9
   H2O + NAD(+) + L-phenylalanine <=> H(+) + NADH(2-) + NH4(+) + keto-phenylpyruvate  (intracellular)
   Genes: ZICARI_150

3. L-Phenylalanine:oxygen oxidoreductase (deaminating), EC 1.4.3.2
   H2O + dioxygen + L-phenylalanine <=> NH4(+) + keto-phenylpyruvate + hydrogen peroxide  (intracellular)
   Genes: ZICARI_150

4. L-phenylalanine:pyruvate aminotransferase, EC 2.6.1.58
   pyruvate + L-phenylalanine <=> keto-phenylpyruvate + L-alanine zwitterion  (intracellular)
   Genes: ZICARI_150

Subsystem: Phenylalanine metabolism